One subsystem of Kluyveromyces_marxianus (Yeast-Species-GEMs, models), a genome-scale metabolic model of Kluyveromyces marxianus: 3 reactions and 2 genes.

1. squalene epoxidase (NAD), EC 1.14.14.17
   H+ + NADH + oxygen + squalene → (S)-2,3-epoxysqualene + H2O + NAD  (endoplasmic reticulum)
   Genes: ERG1

2. squalene epoxidase (NADP), EC 1.14.14.17
   H+ + NADPH + oxygen + squalene → (S)-2,3-epoxysqualene + H2O + NADP(+)  (endoplasmic reticulum)
   Genes: ERG1

3. squalene synthase, EC 2.5.1.21
   2 farnesyl diphosphate + H+ + NADPH → 2 diphosphate + NADP(+) + squalene  (cytoplasm)
   Genes: ERG9

Genes: ERG1, ERG9

Subsystem: Sesquiterpenoid and triterpenoid biosynthesis